Pathway: Phenylalanine metabolism - Actinomadura madurae
KEGG pathway amaz00360
Organism: Actinomadura madurae (Prokaryotes > Bacteria > Actinomycetota > Actinomadura)
Derived from the reference map by orthology, which does not show that the pathway is active here.
Class: Metabolism > Amino acid metabolism

## Trans-cinnamate degradation, trans-cinnamate => acetyl-CoA (module M00545, complete in this genome)
1) trans-Cinnamate => cis-3-(3-Carboxyethenyl)-3,5-cyclohexadiene-1,2-diol. trans-Cinnamate + Oxygen + NADH + H+ <=> cis-3-(3-Carboxyethenyl)-3,5-cyclohexadiene-1,2-diol + NAD+ (R06783, EC 1.14.12.19). Catalysed by 3-phenylpropionate/trans-cinnamate dioxygenase ferredoxin reductase component: LUW76_40815, LUW76_41895; 3-phenylpropionate/trans-cinnamate dioxygenase ferredoxin component: LUW76_04155.
2) cis-3-(3-Carboxyethenyl)-3,5-cyclohexadiene-1,2-diol => trans-2,3-Dihydroxycinnamate. Reaction R06785. No gene is listed for this step.
3) From the substrate of step 1: trans-Cinnamate => trans-3-Hydroxycinnamate. Reaction R06781. No gene is listed for this step.
4) trans-3-Hydroxycinnamate => trans-2,3-Dihydroxycinnamate. trans-3-Hydroxycinnamate + Oxygen + NADH + H+ <=> trans-2,3-Dihydroxycinnamate + H2O + NAD+ (R06787, EC 1.14.13.127). Catalysed by 3-(3-hydroxy-phenyl)propionate hydroxylase: LUW76_06895, LUW76_20305.
5) trans-2,3-Dihydroxycinnamate => 2-Hydroxy-6-ketononatrienedioate. trans-2,3-Dihydroxycinnamate + Oxygen <=> 2-Hydroxy-6-ketononatrienedioate (R06788, EC 1.13.11.16). Catalysed by 2,3-dihydroxyphenylpropionate 1,2-dioxygenase: LUW76_45510, LUW76_45920, LUW76_33635.
6) 2-Hydroxy-6-ketononatrienedioate => 2-Hydroxy-2,4-pentadienoate. 2-Hydroxy-6-ketononatrienedioate + H2O <=> 2-Hydroxy-2,4-pentadienoate + Fumarate (R06789, EC 3.7.1.14). Catalysed by 2-hydroxy-6-oxonona-2,4-dienedioate hydrolase: LUW76_45515, LUW76_45915.
7) 2-Hydroxy-2,4-pentadienoate => 4-Hydroxy-2-oxopentanoate. 2-Hydroxy-2,4-pentadienoate + H2O <=> 4-Hydroxy-2-oxopentanoate (R02601, EC 4.2.1.80). Catalysed by 2-keto-4-pentenoate hydratase: LUW76_47880, LUW76_04910.
8) 4-Hydroxy-2-oxopentanoate => Acetaldehyde. Acetaldehyde + Pyruvate <=> 4-Hydroxy-2-oxopentanoate (R00750, EC 4.1.3.39). Catalysed by 4-hydroxy 2-oxovalerate aldolase: dmpG (LUW76_04920).
9) Acetaldehyde <=> Acetyl-CoA. Acetaldehyde + CoA + NAD+ <=> Acetyl-CoA + NADH + H+ (R00228, EC 1.2.1.10). Catalysed by acetaldehyde dehydrogenase: LUW76_04915.

## Phenylacetate degradation, phenylaxetate => acetyl-CoA/succinyl-CoA (module M00878, partly present)
1) Phenylacetic acid => Phenylacetyl-CoA. ATP + Phenylacetic acid + CoA <=> AMP + Diphosphate + Phenylacetyl-CoA (R02539, EC 6.2.1.30). Catalysed by phenylacetate-CoA ligase: LUW76_12515.
2) Phenylacetyl-CoA => 2-(1,2-Epoxy-1,2-dihydrophenyl)acetyl-CoA. Phenylacetyl-CoA + Oxygen + NADPH + H+ <=> 2-(1,2-Epoxy-1,2-dihydrophenyl)acetyl-CoA + H2O + NADP+ (R09838, EC 1.14.13.149). Catalysed by ring-1,2-phenylacetyl-CoA epoxidase subunit PaaA: paaA (LUW76_28975); ring-1,2-phenylacetyl-CoA epoxidase subunit PaaB: paaB (LUW76_28970); ring-1,2-phenylacetyl-CoA epoxidase subunit PaaC: paaC (LUW76_28965); ring-1,2-phenylacetyl-CoA epoxidase subunit PaaD: paaJ (LUW76_28960); ring-1,2-phenylacetyl-CoA epoxidase subunit PaaE: paaK (LUW76_28955).
3) 2-(1,2-Epoxy-1,2-dihydrophenyl)acetyl-CoA <=> 2-Oxepin-2(3H)-ylideneacetyl-CoA (R09837, EC 5.3.3.18). Catalysed by 2-(1,2-epoxy-1,2-dihydrophenyl)acetyl-CoA isomerase: LUW76_14925, LUW76_29260, LUW76_36655.
4) 2-Oxepin-2(3H)-ylideneacetyl-CoA => 3-Oxo-5,6-dehydrosuberyl-CoA semialdehyde. 2-Oxepin-2(3H)-ylideneacetyl-CoA + H2O <=> 3-Oxo-5,6-dehydrosuberyl-CoA semialdehyde (R09836, EC 3.3.2.12). Catalysed by oxepin-CoA hydrolase / 3-oxo-5,6-dehydrosuberyl-CoA semialdehyde dehydrogenase: paaZ (LUW76_01610).
5) 3-Oxo-5,6-dehydrosuberyl-CoA semialdehyde => 3-Oxo-5,6-dehydrosuberyl-CoA. 3-Oxo-5,6-dehydrosuberyl-CoA semialdehyde + NADP+ + H2O <=> 3-Oxo-5,6-dehydrosuberyl-CoA + NADPH + H+ (R09820, EC 1.2.1.91). Catalysed by oxepin-CoA hydrolase / 3-oxo-5,6-dehydrosuberyl-CoA semialdehyde dehydrogenase: paaZ.
6) 3-Oxo-5,6-dehydrosuberyl-CoA => 5-Carboxy-2-pentenoyl-CoA. 3-Oxo-5,6-dehydrosuberyl-CoA + CoA <=> 5-Carboxy-2-pentenoyl-CoA + Acetyl-CoA (R09839, EC 2.3.1.223). Catalysed by 2-(1,2-epoxy-1,2-dihydrophenyl)acetyl-CoA isomerase: LUW76_14925, LUW76_29260, LUW76_36655.
7) 5-Carboxy-2-pentenoyl-CoA => (3S)-3-Hydroxyadipyl-CoA. 5-Carboxy-2-pentenoyl-CoA + H2O <=> (3S)-3-Hydroxyadipyl-CoA (R06942, EC 4.2.1.17). Catalysed by enoyl-CoA hydratase: LUW76_08670, LUW76_38675, LUW76_37150.
8) (3S)-3-Hydroxyadipyl-CoA => 3-Oxoadipyl-CoA. (3S)-3-Hydroxyadipyl-CoA + NAD+ <=> 3-Oxoadipyl-CoA + NADH + H+ (R06941, EC 1.1.1.157). Catalysed by 3-hydroxybutyryl-CoA dehydrogenase: LUW76_06180, LUW76_24510, LUW76_35050, LUW76_35055.
9) 3-Oxoadipyl-CoA => Succinyl-CoA. Reaction R00829. No gene is listed for this step.

## Further reactions
* 3-(2,3-Dihydroxyphenyl)propanoate => 2-Hydroxy-6-oxonona-2,4-diene-1,9-dioate. 3-(2,3-Dihydroxyphenyl)propanoate + Oxygen <=> 2-Hydroxy-6-oxonona-2,4-diene-1,9-dioate (R04376, EC 1.13.11.16). Catalysed by 2,3-dihydroxyphenylpropionate 1,2-dioxygenase: LUW76_45510, LUW76_45920, LUW76_33635.
* 2-Hydroxy-6-oxonona-2,4-diene-1,9-dioate => Succinate + 2-Hydroxy-2,4-pentadienoate. 2-Hydroxy-2,4-pentadienoate + Succinate <=> 2-Hydroxy-6-oxonona-2,4-diene-1,9-dioate + H2O (R02603, EC 3.7.1.14). Catalysed by 2-hydroxy-6-oxonona-2,4-dienedioate hydrolase: LUW76_45515, LUW76_45915.
* 3-(3-Hydroxyphenyl)propanoic acid => 3-(2,3-Dihydroxyphenyl)propanoate. 3-(3-Hydroxyphenyl)propanoic acid + Oxygen + NADH + H+ <=> 3-(2,3-Dihydroxyphenyl)propanoate + H2O + NAD+ (R06786, EC 1.14.13.127). Catalysed by 3-(3-hydroxy-phenyl)propionate hydroxylase: LUW76_06895, LUW76_20305.
* Phenylpropanoate => cis-3-(Carboxy-ethyl)-3,5-cyclo-hexadiene-1,2-diol. Phenylpropanoate + Oxygen + NADH + H+ <=> cis-3-(Carboxy-ethyl)-3,5-cyclo-hexadiene-1,2-diol + NAD+ (R06782, EC 1.14.12.19). Catalysed by 3-phenylpropionate/trans-cinnamate dioxygenase ferredoxin reductase component: LUW76_40815, LUW76_41895; 3-phenylpropionate/trans-cinnamate dioxygenase ferredoxin component: LUW76_04155.
* Phenylacetyl-CoA => Phenylacetic acid. Phenylacetyl-CoA + H2O <=> Phenylacetic acid + CoA (R09840, EC 3.1.2.-). Catalysed by acyl-CoA thioesterase: paaI (LUW76_47235).
* Phenylpyruvate <=> L-Phenylalanine. L-Phenylalanine + 2-Oxoglutarate <=> Phenylpyruvate + L-Glutamate (R00694, EC 2.6.1.1, 2.6.1.9). Catalysed by aspartate aminotransferase: LUW76_00160, LUW76_31150; histidinol-phosphate aminotransferase: LUW76_42640, cobC (LUW76_13535), hisC (LUW76_24810).
* D-Phenylalanine => Phenylpyruvate. D-Phenylalanine + H2O + Quinone <=> Phenylpyruvate + Ammonia + Hydroquinone (R01374, EC 1.4.5.1). Catalysed by D-amino-acid dehydrogenase: LUW76_35775.
* Phenylpyruvate => 2-Hydroxyphenylacetate. Phenylpyruvate + Oxygen <=> 2-Hydroxyphenylacetate + CO2 (R01372, EC 1.13.11.27). Catalysed by 4-hydroxyphenylpyruvate dioxygenase: hppD (LUW76_16555).
* 2-Phenylacetamide => Phenylacetic acid. 2-Phenylacetamide + H2O <=> Phenylacetic acid + Ammonia (R02540, EC 3.5.1.4). Catalysed by amidase: LUW76_39835, LUW76_45330, LUW76_13320, LUW76_13400, LUW76_16880, LUW76_22730, LUW76_22735.
* L-Phenylalanine => 2-Phenylacetamide. L-Phenylalanine + Oxygen <=> 2-Phenylacetamide + CO2 (R00698, EC 1.11.1.21). Catalysed by catalase-peroxidase: katG (LUW76_14045), katG (LUW76_23130).
* Phenethylamine <=> Phenylacetaldehyde. Phenethylamine + Oxygen + H2O <=> Phenylacetaldehyde + Ammonia + Hydrogen peroxide (R02613, EC 1.4.3.4). Catalysed by monoamine oxidase: LUW76_42425, LUW76_45325, LUW76_24925.
* Phenylethyl alcohol <=> Phenylacetaldehyde. Phenylethyl alcohol + NAD+ <=> Phenylacetaldehyde + NADH + H+ (R02611, EC 1.1.1.90). Catalysed by aryl-alcohol dehydrogenase: LUW76_28710.

## Modules complete in this genome
* Trans-cinnamate degradation, trans-cinnamate => acetyl-CoA (M00545)
